Pathway: beta-Alanine metabolism - Thermococcus kodakarensis
KEGG pathway tko00410
Organism: Thermococcus kodakarensis (Prokaryotes > Archaea > Methanobacteriota > Thermococcus)
Genes are placed on KEGG's reference pathway by orthology. The organism may not use every step.
Class: Metabolism > Metabolism of other amino acids

[Reactions]
  beta-Alanine <=> 3-Oxopropanoate. beta-Alanine + 2-Oxoglutarate <=> 3-Oxopropanoate + L-Glutamate (R00908, EC 2.6.1.19). Catalysed by 4-aminobutyrate aminotransferase: TK1211, TK2101.
  beta-Alanine => D-4'-Phosphopantothenate. ATP + (R)-4-Phosphopantoate + beta-Alanine <=> AMP + Diphosphate + D-4'-Phosphopantothenate (R09379, EC 6.3.2.36). Catalysed by 4-phosphopantoate---beta-alanine ligase: TK1686.
  L-Aspartate => beta-Alanine. L-Aspartate <=> beta-Alanine + CO2 (R00489, EC 4.1.1.11). Catalysed by tyrosine decarboxylase / aspartate 1-decarboxylase: TK1814.

[Compounds on the reference map, across all species]
Acetyl-CoA; L-Aspartate; Malonyl-CoA; beta-Alanine; Propanoyl-CoA; Uracil; L-Histidine; 3-Oxopropanoate; Spermidine; 4-Aminobutanoate; Malonate; Carnosine; 5,6-Dihydrouracil; 4-Aminobutyraldehyde; Spermine; Propynoate; Pantothenate; Propenoyl-CoA; 1,3-Diaminopropane; 3-Hydroxypropanoate; N-Acetyl-beta-alanine; beta-Alanyl-N(pi)-methyl-L-histidine; beta-Alanyl-CoA; 3-Ureidopropionate; D-4'-Phosphopantothenate; Quinolinate; beta-Alanyl-L-arginine; beta-Alanyl-L-lysine; 3-Aminopropanal; 3-Hydroxypropionyl-CoA; beta-Nitropropanoate; 3-Aminopropiononitrile

[Related pathways]
  Fatty acid biosynthesis; Pyrimidine metabolism; Alanine, aspartate and glutamate metabolism; Arginine and proline metabolism; Cyanoamino acid metabolism; Propanoate metabolism; Pantothenate and CoA biosynthesis
